A KEGG organism pathway
Organism: Hirschia baltica (Prokaryotes > Bacteria > Alphaproteobacteria > Hirschia)
Genes are placed on KEGG's reference pathway by orthology. The organism may not use every step.

Reaction sequence 1:
(1) L-Leucine <=> 4-Methyl-2-oxopentanoate. L-Leucine + 2-Oxoglutarate <=> 4-Methyl-2-oxopentanoate + L-Glutamate (R01090, EC 2.6.1.42). Catalysed by branched-chain amino acid aminotransferase: Hbal_0316, Hbal_0839.
(2) 4-Methyl-2-oxopentanoate + Enzyme N6-(lipoyl)lysine => [Dihydrolipoyllysine-residue (2-methylpropanoyl)transferase] S-(3-methylbutanoyl)dihydrolipoyllysine. 4-Methyl-2-oxopentanoate + Thiamin diphosphate <=> 3-Methyl-1-hydroxybutyl-ThPP + CO2 (R07601, EC 1.2.4.4). Catalysed by 2-oxoisovalerate dehydrogenase E1 component subunit alpha: Hbal_1614; 2-oxoisovalerate dehydrogenase E1 component subunit beta: Hbal_1615. Then: 3-Methyl-1-hydroxybutyl-ThPP + Enzyme N6-(lipoyl)lysine <=> [Dihydrolipoyllysine-residue (2-methylpropanoyl)transferase] S-(3-methylbutanoyl)dihydrolipoyllysine + Thiamin diphosphate (R07602, EC 1.2.4.4). Catalysed by 2-oxoisovalerate dehydrogenase E1 component subunit alpha: Hbal_1614; 2-oxoisovalerate dehydrogenase E1 component subunit beta: Hbal_1615.
(3) [Dihydrolipoyllysine-residue (2-methylpropanoyl)transferase] S-(3-methylbutanoyl)dihydrolipoyllysine => 3-Methylbutanoyl-CoA + Enzyme N6-(dihydrolipoyl)lysine. 3-Methylbutanoyl-CoA + Enzyme N6-(dihydrolipoyl)lysine <=> CoA + [Dihydrolipoyllysine-residue (2-methylpropanoyl)transferase] S-(3-methylbutanoyl)dihydrolipoyllysine (R04097, EC 2.3.1.168). Catalysed by 2-oxoisovalerate dehydrogenase E2 component (dihydrolipoyl transacylase): Hbal_1616.
(4) Enzyme N6-(dihydrolipoyl)lysine => Enzyme N6-(lipoyl)lysine. Enzyme N6-(dihydrolipoyl)lysine + NAD+ <=> Enzyme N6-(lipoyl)lysine + NADH + H+ (R07618, EC 1.8.1.4). Catalysed by dihydrolipoyl dehydrogenase: Hbal_1617, Hbal_1685, Hbal_2239.
(5) From the product of step 3: 3-Methylbutanoyl-CoA => 3-Methylcrotonyl-CoA. 3-Methylbutanoyl-CoA + FAD <=> 3-Methylcrotonyl-CoA + FADH2 (R04095, EC 1.3.8.4, 1.3.8.7). Catalysed by acyl-CoA dehydrogenase: Hbal_2840; isovaleryl-CoA dehydrogenase: Hbal_1604.
(6) 3-Methylcrotonyl-CoA => 3-Methylglutaconyl-CoA. ATP + 3-Methylcrotonyl-CoA + HCO3- <=> ADP + Orthophosphate + 3-Methylglutaconyl-CoA (R04138, EC 6.4.1.4). Catalysed by 3-methylcrotonyl-CoA carboxylase alpha subunit: Hbal_1602; 3-methylcrotonyl-CoA carboxylase beta subunit: Hbal_1603.
(7) 3-Methylglutaconyl-CoA <=> (S)-3-Hydroxy-3-methylglutaryl-CoA. (S)-3-Hydroxy-3-methylglutaryl-CoA <=> 3-Methylglutaconyl-CoA + H2O (R02085, EC 4.2.1.18). Catalysed by methylglutaconyl-CoA hydratase: Hbal_2015.
(8) (S)-3-Hydroxy-3-methylglutaryl-CoA => Acetoacetate. (S)-3-Hydroxy-3-methylglutaryl-CoA <=> Acetyl-CoA + Acetoacetate (R01360, EC 4.1.3.4). Catalysed by hydroxymethylglutaryl-CoA lyase: Hbal_1509.

Reaction sequence 2:
(1) Propanoyl-CoA => (S)-Methylmalonyl-CoA. ATP + Propanoyl-CoA + HCO3- <=> ADP + Orthophosphate + (S)-Methylmalonyl-CoA (R01859, EC 6.4.1.3). Catalysed by propionyl-CoA carboxylase alpha subunit: Hbal_1489, Hbal_2044; propionyl-CoA carboxylase beta subunit: Hbal_1488, Hbal_2048.
(2) (S)-Methylmalonyl-CoA <=> (R)-Methylmalonyl-CoA. (R)-Methylmalonyl-CoA <=> (S)-Methylmalonyl-CoA (R02765, EC 5.1.99.1). Catalysed by methylmalonyl-CoA/ethylmalonyl-CoA epimerase: Hbal_1723.
(3) (R)-Methylmalonyl-CoA <=> Succinyl-CoA (R00833, EC 5.4.99.2). Catalysed by methylmalonyl-CoA mutase: Hbal_1490, Hbal_1746, Hbal_1747.

Further reactions:
L-Leucine <=> 4-Methyl-2-oxopentanoate. L-Leucine + H2O + NAD+ <=> 4-Methyl-2-oxopentanoate + Ammonia + NADH + H+ (R01088, EC 1.4.1.9). Catalysed by leucine dehydrogenase: Hbal_2132.
3-Methyl-2-oxobutanoic acid + Thiamin diphosphate => 2-Methyl-1-hydroxypropyl-ThPP. 3-Methyl-2-oxobutanoic acid + Thiamin diphosphate <=> 2-Methyl-1-hydroxypropyl-ThPP + CO2 (R07599, EC 1.2.4.4). Catalysed by 2-oxoisovalerate dehydrogenase E1 component subunit alpha: Hbal_1614; 2-oxoisovalerate dehydrogenase E1 component subunit beta: Hbal_1615.
2-Methyl-1-hydroxypropyl-ThPP + Enzyme N6-(lipoyl)lysine <=> [Dihydrolipoyllysine-residue (2-methylpropanoyl)transferase] S-(2-methylpropanoyl)dihydrolipoyllysine + Thiamin diphosphate (R07600, EC 1.2.4.4). Catalysed by 2-oxoisovalerate dehydrogenase E1 component subunit alpha: Hbal_1614; 2-oxoisovalerate dehydrogenase E1 component subunit beta: Hbal_1615.
(S)-3-Methyl-2-oxopentanoic acid + Thiamin diphosphate => 2-Methyl-1-hydroxybutyl-ThPP. (S)-3-Methyl-2-oxopentanoic acid + Thiamin diphosphate <=> 2-Methyl-1-hydroxybutyl-ThPP + CO2 (R07603, EC 1.2.4.4). Catalysed by 2-oxoisovalerate dehydrogenase E1 component subunit alpha: Hbal_1614; 2-oxoisovalerate dehydrogenase E1 component subunit beta: Hbal_1615.
Enzyme N6-(lipoyl)lysine + 2-Methyl-1-hydroxybutyl-ThPP => [Dihydrolipoyllysine-residue (2-methylpropanoyl)transferase] S-(2-methylbutanoyl)dihydrolipoyllysine + Thiamin diphosphate. 2-Methyl-1-hydroxybutyl-ThPP + Enzyme N6-(lipoyl)lysine <=> [Dihydrolipoyllysine-residue (2-methylpropanoyl)transferase] S-(2-methylbutanoyl)dihydrolipoyllysine + Thiamin diphosphate (R07604, EC 1.2.4.4). Catalysed by 2-oxoisovalerate dehydrogenase E1 component subunit alpha: Hbal_1614; 2-oxoisovalerate dehydrogenase E1 component subunit beta: Hbal_1615.
[Dihydrolipoyllysine-residue (2-methylpropanoyl)transferase] S-(2-methylbutanoyl)dihydrolipoyllysine => (S)-2-Methylbutanoyl-CoA + Enzyme N6-(dihydrolipoyl)lysine. (S)-2-Methylbutanoyl-CoA + Enzyme N6-(dihydrolipoyl)lysine <=> CoA + [Dihydrolipoyllysine-residue (2-methylpropanoyl)transferase] S-(2-methylbutanoyl)dihydrolipoyllysine (R03174, EC 2.3.1.168). Catalysed by 2-oxoisovalerate dehydrogenase E2 component (dihydrolipoyl transacylase): Hbal_1616.
(S)-2-Methylbutanoyl-CoA => 2-Methylbut-2-enoyl-CoA. (S)-2-Methylbutanoyl-CoA + Acceptor <=> 2-Methylbut-2-enoyl-CoA + Reduced acceptor (R03172, EC 1.3.8.7). Catalysed by acyl-CoA dehydrogenase: Hbal_2840.
2-Methylbut-2-enoyl-CoA => (2S,3S)-3-Hydroxy-2-methylbutanoyl-CoA. (2S,3S)-3-Hydroxy-2-methylbutanoyl-CoA <=> 2-Methylbut-2-enoyl-CoA + H2O (R04204, EC 4.2.1.17). Catalysed by 3-hydroxyacyl-CoA dehydrogenase / enoyl-CoA hydratase / 3-hydroxybutyryl-CoA epimerase: Hbal_0931.
(2S,3S)-3-Hydroxy-2-methylbutanoyl-CoA <=> 2-Methylacetoacetyl-CoA. (2S,3S)-3-Hydroxy-2-methylbutanoyl-CoA + NAD+ <=> 2-Methylacetoacetyl-CoA + NADH + H+ (R04203, EC 1.1.1.35). Catalysed by 3-hydroxyacyl-CoA dehydrogenase / enoyl-CoA hydratase / 3-hydroxybutyryl-CoA epimerase: Hbal_0931.
2-Methylacetoacetyl-CoA => Propanoyl-CoA + Acetyl-CoA. Propanoyl-CoA + Acetyl-CoA <=> CoA + 2-Methylacetoacetyl-CoA (R00927, EC 2.3.1.16). Catalysed by acetyl-CoA acyltransferase: Hbal_2835.
Acetyl-CoA <=> Acetoacetyl-CoA. 2 Acetyl-CoA <=> CoA + Acetoacetyl-CoA (R00238, EC 2.3.1.16, 2.3.1.9). Catalysed by acetyl-CoA C-acetyltransferase: Hbal_2835, Hbal_0930, Hbal_2198.
[Dihydrolipoyllysine-residue (2-methylpropanoyl)transferase] S-(2-methylpropanoyl)dihydrolipoyllysine => 2-Methylpropanoyl-CoA + Enzyme N6-(dihydrolipoyl)lysine. 2-Methylpropanoyl-CoA + Enzyme N6-(dihydrolipoyl)lysine <=> CoA + [Dihydrolipoyllysine-residue (2-methylpropanoyl)transferase] S-(2-methylpropanoyl)dihydrolipoyllysine (R02662, EC 2.3.1.168). Catalysed by 2-oxoisovalerate dehydrogenase E2 component (dihydrolipoyl transacylase): Hbal_1616.
2-Methylpropanoyl-CoA => 2-Methylprop-2-enoyl-CoA. 2-Methylpropanoyl-CoA + Acceptor <=> 2-Methylprop-2-enoyl-CoA + Reduced acceptor (R02661, EC 1.3.8.7). Catalysed by acyl-CoA dehydrogenase: Hbal_2840.
2-Methylprop-2-enoyl-CoA => (S)-3-Hydroxyisobutyryl-CoA. 2-Methylprop-2-enoyl-CoA + H2O <=> (S)-3-Hydroxyisobutyryl-CoA (R04224, EC 4.2.1.17). Catalysed by 3-hydroxyacyl-CoA dehydrogenase / enoyl-CoA hydratase / 3-hydroxybutyryl-CoA epimerase: Hbal_0931.
(S)-3-Hydroxyisobutyrate <=> (S)-Methylmalonate semialdehyde. (S)-3-Hydroxyisobutyrate + NAD+ <=> (S)-Methylmalonate semialdehyde + NADH + H+ (R05066, EC 1.1.1.31). Catalysed by 3-hydroxyisobutyrate dehydrogenase: Hbal_2700.
3-Methylcrotonyl-CoA <=> 3-Hydroxyisovaleryl-CoA. 3-Hydroxyisovaleryl-CoA <=> 3-Methylcrotonyl-CoA + H2O (R04137, EC 4.2.1.17). Catalysed by 3-hydroxyacyl-CoA dehydrogenase / enoyl-CoA hydratase / 3-hydroxybutyryl-CoA epimerase: Hbal_0931.
Acetoacetate <=> Acetoacetyl-CoA. Succinyl-CoA + Acetoacetate <=> Succinate + Acetoacetyl-CoA (R00410, EC 2.8.3.5). Catalysed by 3-oxoacid CoA-transferase subunit A: Hbal_1595; 3-oxoacid CoA-transferase subunit B: Hbal_1594.
L-Valine <=> 3-Methyl-2-oxobutanoic acid. L-Valine + 2-Oxoglutarate <=> 3-Methyl-2-oxobutanoic acid + L-Glutamate (R01214, EC 2.6.1.42). Catalysed by branched-chain amino acid aminotransferase: Hbal_0316, Hbal_0839.
L-Valine <=> 3-Methyl-2-oxobutanoic acid. L-Valine + H2O + NAD+ <=> 3-Methyl-2-oxobutanoic acid + Ammonia + NADH + H+ (R01434, EC 1.4.1.9). Catalysed by leucine dehydrogenase: Hbal_2132.
2-Methyl-3-oxopropanoate => Propanoyl-CoA. 2-Methyl-3-oxopropanoate + CoA + NAD+ <=> Propanoyl-CoA + CO2 + NADH + H+ (R00922, EC 1.2.1.27). Catalysed by malonate-semialdehyde dehydrogenase (acetylating) / methylmalonate-semialdehyde dehydrogenase: Hbal_2703.
L-Isoleucine <=> (S)-3-Methyl-2-oxopentanoic acid. L-Isoleucine + 2-Oxoglutarate <=> (S)-3-Methyl-2-oxopentanoic acid + L-Glutamate (R02199, EC 2.6.1.42). Catalysed by branched-chain amino acid aminotransferase: Hbal_0316, Hbal_0839.

This pathway is Valine, leucine and isoleucine degradation - Hirschia baltica.
KEGG pathway hba00280
Class: Metabolism > Amino acid metabolism

Modules complete in this genome:
Leucine degradation, leucine => acetoacetate + acetyl-CoA (M00036)
Propanoyl-CoA metabolism, propanoyl-CoA => succinyl-CoA (M00741)
